A KEGG organism pathway
Organism: Acinetobacter variabilis (Prokaryotes > Bacteria > other Gammaproteobacteria > Acinetobacter)
Genes are placed on KEGG's reference pathway by orthology. The organism may not use every step.

[Reactions]
- L-Tyrosine <=> 3-(4-Hydroxyphenyl)pyruvate. L-Tyrosine + 2-Oxoglutarate <=> 3-(4-Hydroxyphenyl)pyruvate + L-Glutamate (R00734, EC 2.6.1.1, 2.6.1.57, 2.6.1.9). Catalysed by aspartate aminotransferase: aspC (RYU24_10330); histidinol-phosphate aminotransferase: hisC (RYU24_24640), hisC2 (RYU24_10890); aromatic-amino-acid transaminase: tyrB (RYU24_23160).
- Prephenate => 3-(4-Hydroxyphenyl)pyruvate. Prephenate + NAD+ <=> 3-(4-Hydroxyphenyl)pyruvate + CO2 + NADH + H+ (R01728, EC 1.3.1.12). Catalysed by cyclohexadieny/prephenate dehydrogenase / 3-phosphoshikimate 1-carboxyvinyltransferase: aroA (RYU24_10900).

This pathway is Novobiocin biosynthesis - Acinetobacter variabilis.
KEGG pathway avb00401
Class: Metabolism > Biosynthesis of other secondary metabolites
